Starch and sucrose metabolism in Tannerella sp 6 1 58FAA CT1
Subsystem of AGORA2 Tannerella sp 6 1 58FAA CT1, a genome-scale metabolic model of Tannerella sp 6 1 58FAA CT1, version 2.01. It holds 13 reactions and 19 genes.

1. Amylomaltase (maltotriose), EC 2.4.1.25
   Maltose + maltotriose => D-glucose + Maltotetraose  (cytosol)
   Genes: HMPREF1033_RS04340
   MetaNetX MNXR94163

2. beta-glucosidase (methyl-alpha-D-glucoside), EC 3.2.1.21
   H2O + alpha-Methyl-D-glucoside <=> D-glucose + methanol  (cytosol)
   Genes: HMPREF1033_RS10660 or HMPREF1033_RS11575 or HMPREF1033_RS16080 or HMPREF1033_RS12195 or HMPREF1033_RS16280 or HMPREF1033_RS10740 or HMPREF1033_RS06795 or HMPREF1033_RS04795 or HMPREF1033_RS14465 or HMPREF1033_RS09515 or HMPREF1033_RS04770
   MetaNetX MNXR94312

3. beta-glucosidase, EC 3.2.1.21
   H2O + beta-Methylglucoside <=> D-glucose + methanol  (cytosol)
   Genes: HMPREF1033_RS09515 or HMPREF1033_RS04770 or HMPREF1033_RS14465 or HMPREF1033_RS04795 or HMPREF1033_RS10740 or HMPREF1033_RS16280 or HMPREF1033_RS06795 or HMPREF1033_RS12195 or HMPREF1033_RS11575 or HMPREF1033_RS10660 or HMPREF1033_RS16080
   MetaNetX MNXR94313

4. Amylomaltase (maltotetraose), EC 2.4.1.25
   Maltose + Maltotetraose => D-glucose + maltopentaose  (cytosol)
   Genes: HMPREF1033_RS04340
   MetaNetX MNXR94164

5. Amylomaltase (maltopentaose), EC 2.4.1.25
   Maltose + maltopentaose => D-glucose + Maltohexaose  (cytosol)
   Genes: HMPREF1033_RS04340
   MetaNetX MNXR94165

6. Amylomaltase (maltohexaose), EC 2.4.1.25
   Maltose + Maltohexaose => D-glucose + maltoheptaose  (cytosol)
   Genes: HMPREF1033_RS04340
   MetaNetX MNXR94166

7. 1,4-beta-D-Glucan glucohydrolase, EC 3.2.1.21
   cellobiose + H2O => 2 D-glucose  (cytosol)
   Genes: HMPREF1033_RS14465 or HMPREF1033_RS04795 or HMPREF1033_RS09515 or HMPREF1033_RS04770 or HMPREF1033_RS16280 or HMPREF1033_RS10740 or HMPREF1033_RS06795 or HMPREF1033_RS12195 or HMPREF1033_RS11575 or HMPREF1033_RS10660 or HMPREF1033_RS16080
   MetaNetX MNXR6106

8. glycogen phosphorylase
   Glycogen + phosphate => D-Glucose 1-phosphate  (cytosol)
   Genes: HMPREF1033_RS14425
   MetaNetX MNXR93939

9. Glucose-1-phosphate cytidylyltransferase (EC 2.7.7.33)
   CTP + D-Glucose 1-phosphate + H+ <=> CDPglucose + Diphosphate  (cytosol)
   Genes: HMPREF1033_RS09870
   MetaNetX MNXR71287

10. Alpha-Glucosidase, EC 3.2.1.20
   H2O + Maltose => 2 D-glucose  (cytosol)
   Genes: HMPREF1033_RS07415 or HMPREF1033_RS13490
   KEGG R00028; MetaNetX MNXR101350

11. maltose O-acetyltransferase, EC 2.3.1.79
   Acetyl-CoA + Maltose <=> Acetyl-maltose + CoA  (cytosol)
   Genes: HMPREF1033_RS01860 or HMPREF1033_RS07795
   MetaNetX MNXR3392

12. alpha,alpha-trehalose-phosphate synthase (UDP-forming), EC 2.4.1.15
   D-Glucose 6-phosphate + UDPglucose => H+ + alpha,alpha-Trehalose 6-phosphate + UDP  (cytosol)
   Genes: HMPREF1033_RS15330
   MetaNetX MNXR69996

13. trehalose-phosphatase, EC 3.1.3.12
   H2O + alpha,alpha-Trehalose 6-phosphate => phosphate + Trehalose  (cytosol)
   Genes: HMPREF1033_RS15330
   MetaNetX MNXR5121

Genes: HMPREF1033_RS04340, HMPREF1033_RS14465, HMPREF1033_RS04795, HMPREF1033_RS09515, HMPREF1033_RS04770, HMPREF1033_RS16280, HMPREF1033_RS10740, HMPREF1033_RS06795, HMPREF1033_RS12195, HMPREF1033_RS11575, HMPREF1033_RS10660, HMPREF1033_RS16080, HMPREF1033_RS09870, HMPREF1033_RS14425, HMPREF1033_RS07415, HMPREF1033_RS13490, HMPREF1033_RS01860, HMPREF1033_RS07795, HMPREF1033_RS15330